Cellular respiration > tricarboxylic acid cycle > 2-oxoglutarate dehydrogenase complex
Brassica oleracea, MapMan bin assignment (PLAZA 5.0)

Identifier: 2.3.4
Parent bin: Cellular respiration > tricarboxylic acid cycle
Child terms with annotated genes: Cellular respiration > tricarboxylic acid cycle > 2-oxoglutarate dehydrogenase complex > component E1 (3); Cellular respiration > tricarboxylic acid cycle > 2-oxoglutarate dehydrogenase complex > component E2 (4); Cellular respiration > tricarboxylic acid cycle > 2-oxoglutarate dehydrogenase complex > dihydrolipoamide dehydrogenase component E3 (2)

Cellular respiration > tricarboxylic acid cycle > 2-oxoglutarate dehydrogenase complex > component E1 (3):
BolC9t55608H, BolC3t18256H, BolC6t37462H

Cellular respiration > tricarboxylic acid cycle > 2-oxoglutarate dehydrogenase complex > component E2 (4):
BolC8t49128H, BolC2t07747H, BolC3t14086H, BolC9t57432H

Cellular respiration > tricarboxylic acid cycle > 2-oxoglutarate dehydrogenase complex > dihydrolipoamide dehydrogenase component E3 (2):
- BolC6t35371H
- BolC5t33655H
